MapMan bin: Protein modification > lipidation > glycophosphatidylinositol (GPI) anchor addition > GPI pre-assembly > GPI N-acetylglucosamine transferase complex > component PIG-A
Species: Dioscorea dumetorum
Database: MapMan bin assignment (PLAZA 5.0)
Identifier: 18.3.4.1.1.1
Parent bin: Protein modification > lipidation > glycophosphatidylinositol (GPI) anchor addition > GPI pre-assembly > GPI N-acetylglucosamine transferase complex

Genes assigned to this bin (2):
- DDU556G0735
- DDU625G0006
